Organism: Rhodoferax aquaticus. Proteins placed by automatic annotation (unreviewed entries).

Sub-pathway: glutaryl-CoA from L-lysine
Step 6 of 6: dihydrolipoyllysine-residue succinyltransferase (EC 2.3.1.61). Genes: odhB (EXZ61_11500, A0A515EQ52)
  N(6)-[(R)-dihydrolipoyl]-L-lysyl-[protein] + succinyl-CoA = N(6)-[(R)-S(8)-succinyldihydrolipoyl]-L-lysyl-[protein] + CoA [RHEA:15213]

Pathway: L-lysine degradation via saccharopine pathway (amino-acid degradation) in Rhodoferax aquaticus.
